Base excision repair - Xenorhabdus doucetiae
KEGG pathway xdo03410
Organism: Xenorhabdus doucetiae (Prokaryotes > Bacteria > Enterobacteria > Xenorhabdus)
Genes are placed on KEGG's reference pathway by orthology. The organism may not use every step.
Class: Genetic Information Processing > Replication and repair

Genes
nth (XDD1_2194): Endonuclease III [K10773; EC 3.2.2.-, 4.2.99.18]
ung (XDD1_2821): Uracil-DNA glycosylase [K03648; EC 3.2.2.27]
mutY (XDD1_1135): A/G-specific adenine glycosylase [K03575; EC 3.2.2.31]
mutM (XDD1_0132): Formamidopyrimidine-DNA glycosylase [K10563; EC 3.2.2.23, 4.2.99.18]
XDD1_2803: Similarities with the C-terminal region of 3-methyladenine DNA glycosylase [K01247; EC 3.2.2.21]
tag (XDD1_3792): DNA-3-methyladenine glycosylase 1 [K01246; EC 3.2.2.20]
xthA (XDD1_2246): Exodeoxyribonuclease III [K01142; EC 3.1.11.2]
nfo (XDD1_2525): putative endonuclease 4 [K01151; EC 3.1.21.2]
polA (XDD1_3672): DNA polymerase I [K02335; EC 2.7.7.7]
recJ (XDD1_2953): Single-stranded-DNA-specific exonuclease recJ [K07462; EC 3.1.-.-]
ligA (XDD1_2701): DNA ligase [K01972; EC 6.5.1.2]
ligB (XDD1_3802): DNA ligase [K01972; EC 6.5.1.2]
